A KEGG organism pathway
Organism: Paenibacillus hexagrammi (Prokaryotes > Bacteria > Bacilli > Paenibacillus)
Derived from the reference map by orthology, which does not show that the pathway is active here.
Only part of this genome's gene assignments is listed here.

## Genes
ligA (L0M14_27000): (GenBank) NAD-dependent DNA ligase LigA [K01972; EC 6.5.1.2]
polA (L0M14_18180): (GenBank) DNA polymerase I [K02335; EC 2.7.7.7]
L0M14_06060: DNA polymerase III subunit alpha [K02337; EC 2.7.7.7]
dnaN (L0M14_27960): (GenBank) DNA polymerase III subunit beta [K02338; EC 2.7.7.7]
holA (L0M14_07835): (GenBank) DNA polymerase III subunit delta [K02340; EC 2.7.7.7]
holB (L0M14_26945): (GenBank) DNA polymerase III subunit delta' [K02341; EC 2.7.7.7]
ssb (L0M14_28085): single-strand DNA-binding protein [K03111]
L0M14_09570: ribonuclease HII [K03470; EC 3.1.26.4]

This pathway is DNA replication - Paenibacillus hexagrammi.
KEGG pathway phex03030
Class: Genetic Information Processing > Replication and repair

A complex network of interacting proteins and enzymes is required for DNA replication. Generally, DNA replication follows a multistep enzymatic pathway. At the DNA replication fork, a DNA helicase (DnaB or MCM complex) precedes the DNA synthetic machinery and unwinds the duplex parental DNA in cooperation with the SSB or RPA. On the leading strand, replication occurs continuously in a 5 to 3 direction, whereas on the lagging strand, DNA replication occurs discontinuously by synthesis and joining of short Okazaki fragments. In prokaryotes, the leading strand replication apparatus consists of a DNA polymerase (pol III core), a sliding clamp (beta), and a clamp loader (gamma delta complex). The DNA primase (DnaG) is needed to form RNA primers. Normally, during replication of the lagging-strand DNA template, an RNA primer is removed either by an RNase H or by the 5 to 3 exonuclease activity of DNA pol I, and the DNA ligase joins the Okazaki fragments. In eukaryotes, three DNA polymerases (alpha, delta, and epsilon) have been identified. DNA primase forms a permanent complex with DNA polymerase alpha. PCNA and RFC function as a clamp and a clamp loader. FEN 1 and RNase H1 remove the RNA from the Okazaki fragments and DNA ligase I joins the DNA.
